Metabolic network seed_Seed220668_1 of Lactiplantibacillus plantarum (strain ATCC BAA-793 / NCIMB 8826 / WCFS1) (Lactobacillus plantarum): one group of reactions.

- myristoyl-glycerol-3-phosphate O-acyltransferase (rxn10203): tetradecanoyl-CoA + sn-glycerol 3-phosphate => CoA + 1-tetradecanoyl-sn-glycerol 3-phosphate [cytoplasm]. Genes: peg.1353 and peg.1528
- acyl-CoA:sn-glycerol-3-phosphate 1-O-acyltransferase (rxn10204): octadecanoyl-CoA + sn-glycerol 3-phosphate => CoA + 1-octadecanoyl-sn-glycero-3-phosphate [cytoplasm]. Genes: peg.1353 and peg.1528
- 2-methylbutanoyl-CoA:[acyl-carrier-protein] transferase (rxn05358): CoA + 2-methylbutyryl-ACP <=> (2S)-2-methylbutanoyl-CoA + ACP [cytoplasm]. Genes: peg.1389
- 4-methyl-3-oxo-hexanoyl-ACP:malonyl-[acyl-carrier-protein] C-acyltransferase (decarboxylating) (rxn05359): Malonyl-acyl-carrierprotein- + 2-methylbutyryl-ACP => 4-methyl-3-oxo-hexanoyl-ACP + CO2 + ACP [cytoplasm]. Genes: (peg.1387 and peg.1391) or (peg.1391 and peg.495)
- 4-methyl-hexanoyl-ACP:malonyl-[acyl-carrier-protein] C-acyltransferase (decarboxylating) (rxn05363): Malonyl-acyl-carrierprotein- + 4-methyl-hexanoyl-ACP => 6-methyl-3-oxo-octanoyl-ACP + CO2 + ACP [cytoplasm]. Genes: (peg.1387 and peg.1391) or (peg.1391 and peg.495)
- 6-methyl-octanoyl-ACP:malonyl-[acyl-carrier-protein] C-acyltransferase (decarboxylating) (rxn05367): Malonyl-acyl-carrierprotein- + 6-methyl-octanoyl-ACP => 8-methyl-3-oxo-decanoyl-ACP + CO2 + ACP [cytoplasm]. Genes: (peg.1387 and peg.1391) or (peg.1391 and peg.495)
- 8-methyl-decanoyl-ACP:malonyl-[acyl-carrier-protein] C-acyltransferase (decarboxylating) (rxn05371): Malonyl-acyl-carrierprotein- + 8-methyl-decanoyl-ACP => CO2 + ACP + 10-methyl-3-oxo-dodecanoyl-ACP [cytoplasm]. Genes: (peg.1387 and peg.1391) or (peg.1391 and peg.495)
- 10-methyl-dodecanoyl-ACP:malonyl-[acyl-carrier-protein] C-acyltransferase (decarboxylating) (rxn05375): Malonyl-acyl-carrierprotein- + 10-methyl-dodecanoyl-ACP => CO2 + ACP + 12-methyl-3-oxo-tetra-decanoyl-ACP [cytoplasm]. Genes: (peg.1387 and peg.1391) or (peg.1391 and peg.495)
- 12-methyl-tetra-decanoyl-ACP:malonyl-[acyl-carrier-protein] C-acyltransferase (decarboxylating) (rxn05379): 12-methyl-tetra-decanoyl-ACP + Malonyl-acyl-carrierprotein- => CO2 + ACP + 14-methyl-3-oxo-hexa-decanoyl-ACP [cytoplasm]. Genes: (peg.1387 and peg.1391) or (peg.1391 and peg.495)
- 3-methylbutanoyl-CoA:[acyl-carrier-protein] transferase (rxn05383): 3-methylbutanoyl-CoA + ACP <=> isovaleryl-ACP + CoA [cytoplasm]. Genes: peg.1389
- 3-methylbutanoyl-ACP:malonyl-[acyl-carrier-protein] C-acyltransferase (decarboxylating) (rxn05384): isovaleryl-ACP + Malonyl-acyl-carrierprotein- => 5-methyl-3-oxo-hexanoyl-ACP + CO2 + ACP [cytoplasm]. Genes: (peg.1387 and peg.1391) or (peg.1391 and peg.495)
- 5-methyl-hexanoyl-ACP:malonyl-[acyl-carrier-protein] C-acyltransferase (decarboxylating) (rxn05388): Malonyl-acyl-carrierprotein- + 5-methyl-hexanoyl-ACP => 7-methyl-3-oxo-octanoyl-ACP + CO2 + ACP [cytoplasm]. Genes: (peg.1387 and peg.1391) or (peg.1391 and peg.495)
- 7-methyl-octanoyl-ACP:malonyl-[acyl-carrier-protein] C-acyltransferase (decarboxylating) (rxn05392): Malonyl-acyl-carrierprotein- + 7-methyl-octanoyl-ACP => 9-methyl-3-oxo-decanoyl-ACP + CO2 + ACP [cytoplasm]. Genes: (peg.1387 and peg.1391) or (peg.1391 and peg.495)
- 9-methyl-decanoyl-ACP:malonyl-[acyl-carrier-protein] C-acyltransferase (decarboxylating) (rxn05396): Malonyl-acyl-carrierprotein- + 9-methyl-decanoyl-ACP => CO2 + ACP + 11-methyl-3-oxo-dodecanoyl-ACP [cytoplasm]. Genes: (peg.1387 and peg.1391) or (peg.1391 and peg.495)
- 11-methyl-dodecanoyl-ACP:malonyl-[acyl-carrier-protein] C-acyltransferase (decarboxylating) (rxn05400): Malonyl-acyl-carrierprotein- + 11-methyl-dodecanoyl-ACP => CO2 + ACP + 13-methyl-3-oxo-tetra-decanoyl-ACP [cytoplasm]. Genes: (peg.1387 and peg.1391) or (peg.1391 and peg.495)
- 13-methyl-tetra-decanoyl-ACP:malonyl-[acyl-carrier-protein] C-acyltransferase (decarboxylating) (rxn05404): 13-methyl-tetra-decanoyl-ACP + Malonyl-acyl-carrierprotein- => CO2 + ACP + 15-methyl-3-oxo-hexa-decanoyl-ACP [cytoplasm]. Genes: (peg.1387 and peg.1391) or (peg.1391 and peg.495)
- 2-methylpropionyl-CoA:[acyl-carrier-protein] transferase (rxn05408): 2-methylpropanoyl-CoA + ACP <=> isobutyryl-ACP + CoA [cytoplasm]. Genes: peg.1389
- 2-methylpropionyl-ACP:malonyl-[acyl-carrier-protein] C-acyltransferase (decarboxylating) (rxn05409): isobutyryl-ACP + Malonyl-acyl-carrierprotein- => 4-methyl-3-oxo-pentanoyl-ACP + CO2 + ACP [cytoplasm]. Genes: (peg.1387 and peg.1391) or (peg.1391 and peg.495)
- 4-methyl-pentanoyl-ACP:malonyl-[acyl-carrier-protein] C-acyltransferase (decarboxylating) (rxn05413): Malonyl-acyl-carrierprotein- + 4-methyl-pentanoyl-ACP => 6-methyl-3-oxo-heptanoyl-ACP + CO2 + ACP [cytoplasm]. Genes: (peg.1387 and peg.1391) or (peg.1391 and peg.495)
- 6-methyl-heptanoyl-ACP:malonyl-[acyl-carrier-protein] C-acyltransferase (decarboxylating) (rxn05417): Malonyl-acyl-carrierprotein- + 6-methyl-heptanoyl-ACP => 8-methyl-3-oxo-nonanoyl-ACP + CO2 + ACP [cytoplasm]. Genes: (peg.1387 and peg.1391) or (peg.1391 and peg.495)
- 8-methyl-nonanoyl-ACP:malonyl-[acyl-carrier-protein] C-acyltransferase (decarboxylating) (rxn05421): Malonyl-acyl-carrierprotein- + 8-methyl-nonanoyl-ACP => CO2 + ACP + 10-methyl-3-oxo-undecanoyl-ACP [cytoplasm]. Genes: (peg.1387 and peg.1391) or (peg.1391 and peg.495)
- 10-methyl-undecanoyl-ACP:malonyl-[acyl-carrier-protein] C-acyltransferase (decarboxylating) (rxn05425): Malonyl-acyl-carrierprotein- + 10-methyl-undecanoyl-ACP => CO2 + ACP + 12-methyl-3-oxo-tridecanoyl-ACP [cytoplasm]. Genes: (peg.1387 and peg.1391) or (peg.1391 and peg.495)
- 12-methyl-tridecanoyl-ACP:malonyl-[acyl-carrier-protein] C-acyltransferase (decarboxylating) (rxn05429): 12-methyl-tridecanoyl-ACP + Malonyl-acyl-carrierprotein- => CO2 + ACP + 14-methyl-3-oxo-pentadecanoyl-ACP [cytoplasm]. Genes: (peg.1387 and peg.1391) or (peg.1391 and peg.495)
- 12-methyl-tetra-decanoyl-ACP:[acyl-carrier-protein] transferase (rxn05451): CoA + 12-methyl-tetra-decanoyl-ACP <=> fa4coa + ACP [cytoplasm]. Genes: peg.1389
- 14-methyl-hexa-decanoyl-ACP:[acyl-carrier-protein] transferase (rxn05452): CoA + 14-methyl-hexa-decanoyl-ACP <=> fa12coa + ACP [cytoplasm]. Genes: peg.1389
- 13-methyl-tetra-decanoyl-ACP:[acyl-carrier-protein] transferase (rxn05453): CoA + 13-methyl-tetra-decanoyl-ACP <=> fa3coa + ACP [cytoplasm]. Genes: peg.1389
- 15-methyl-hexa-decanoyl-ACP:[acyl-carrier-protein] transferase (rxn05454): CoA + 15-methyl-hexa-decanoyl-ACP <=> fa11coa + ACP [cytoplasm]. Genes: peg.1389
- 12-methyl-tridecanoyl-ACP:[acyl-carrier-protein] transferase (rxn05455): CoA + 12-methyl-tridecanoyl-ACP <=> fa1coa + ACP [cytoplasm]. Genes: peg.1389
- 14-methyl-pentadecanoyl-ACP:[acyl-carrier-protein] transferase (rxn05456): CoA + 14-methyl-pentadecanoyl-ACP <=> fa6coa + ACP [cytoplasm]. Genes: peg.1389
- stearyl-ACP:[acyl-carrier-protein] transferase (rxn05459): octadecanoyl-CoA + ACP <=> CoA + Octodecanoyl-ACP [cytoplasm]. Genes: peg.1389
- 3-Oxooctodecanoyl-ACP:malonyl-[acyl-carrier-protein] C-acyltransferase (decarboxylating) (rxn05460): palmitoyl-[acyl-carrier protein] + Malonyl-acyl-carrierprotein- => 3-Oxooctodecanoyl-ACP + CO2 + ACP [cytoplasm]. Genes: (peg.1387 and peg.1391) or (peg.1391 and peg.495)
- 1-tetradecanoyl-sn-glycerol 3-phosphate O-acyltransferase (n-C12:0) (rxn08083): 1-dodecanoyl-sn-glycerol 3-phosphate + Dodecanoyl-ACP => ACP + 1,2-didodecanoyl-sn-glycerol 3-phosphate [cytoplasm]. Genes: peg.1717
- 1-tetradec-7-enoyl-sn-glycerol 3-phosphate O-acyltransferase (n-C14:1) (rxn08085): (Z)-tetradec-7-enoyl-[acyl-carrier protein] + 1-(7Z-tetradecenoyl)-sn-glycero-3-phosphate(2-) => ACP + 1,2-ditetradec-7-enoyl-sn-glycerol 3-phosphate [cytoplasm]. Genes: peg.1717
- 1-hexadecanoyl-sn-glycerol 3-phosphate O-acyltransferase (n-C16:0) (rxn08086): O-(S-hexadecanoylpantetheine-4'-phosphoryl)-L-serine residue + 1-hexadecanoyl-sn-glycerol 3-phosphate => 1,2-dihexadecanoyl-sn-glycerol 3-phosphate + ACP [cytoplasm]. Genes: peg.1717
- 1-hexadec-7-enoyl-sn-glycerol 3-phosphate O-acyltransferase (n-C16:1) (rxn08087): Hexadecenoyl-ACP + 1-hexadec-9-enoyl-sn-glycerol 3-phosphate => ACP + 1,2-dihexadec-9-enoyl-sn-glycerol 3-phosphate [cytoplasm]. Genes: peg.1717
- 1-octadecanoyl-sn-glycerol 3-phosphate O-acyltransferase (n-C18:0) (rxn08088): Octadecanoyl-ACP + 1-octadecanoyl-sn-glycero-3-phosphate => 1,2-dioctadecanoyl-sn-glycerol 3-phosphate + ACP [cytoplasm]. Genes: peg.1717
- 1-octadec-7-enoyl-sn-glycerol 3-phosphate O-acyltransferase (n-C18:1) (rxn08089): Oleoyl-[acyl-carrier protein] + 1-octadec-11-enoyl-sn-glycerol 3-phosphate => ACP + 1,2-dioctadec-11-enoyl-sn-glycerol 3-phosphate [cytoplasm]. Genes: peg.1717
- glycerol-3-phosphate acyltransferase (C12:0) (rxn08546): sn-glycerol 3-phosphate + Dodecanoyl-ACP => 1-dodecanoyl-sn-glycerol 3-phosphate + ACP [cytoplasm]. Genes: peg.1353 and peg.1528
- glycerol-3-phosphate acyltransferase (C14:1) (rxn08548): sn-glycerol 3-phosphate + (Z)-tetradec-7-enoyl-[acyl-carrier protein] => ACP + 1-(7Z-tetradecenoyl)-sn-glycero-3-phosphate(2-) [cytoplasm]. Genes: peg.1353 and peg.1528
- glycerol-3-phosphate acyltransferase (C16:0) (rxn08549): sn-glycerol 3-phosphate + O-(S-hexadecanoylpantetheine-4'-phosphoryl)-L-serine residue => 1-hexadecanoyl-sn-glycerol 3-phosphate + ACP [cytoplasm]. Genes: peg.1353 and peg.1528
- glycerol-3-phosphate acyltransferase (C16:1) (rxn08550): sn-glycerol 3-phosphate + Hexadecenoyl-ACP => ACP + 1-hexadec-9-enoyl-sn-glycerol 3-phosphate [cytoplasm]. Genes: peg.1353 and peg.1528
- glycerol-3-phosphate acyltransferase (C18:0) (rxn08551): sn-glycerol 3-phosphate + Octadecanoyl-ACP => 1-octadecanoyl-sn-glycero-3-phosphate + ACP [cytoplasm]. Genes: peg.1353 and peg.1528
- glycerol-3-phosphate acyltransferase (C18:1) (rxn08552): sn-glycerol 3-phosphate + Oleoyl-[acyl-carrier protein] => 1-octadec-11-enoyl-sn-glycerol 3-phosphate + ACP [cytoplasm]. Genes: peg.1353 and peg.1528
- isoheptadecanoyl-glycerol-3-phosphate O-acyltransferase (rxn10205): sn-glycerol 3-phosphate + fa11coa => CoA + 1-isoheptadecanoyl-sn-glycerol 3-phosphate [cytoplasm]. Genes: peg.1353 and peg.1528
- anteisoheptadecanoyl-glycerol-3-phosphate O-acyltransferase (rxn10206): sn-glycerol 3-phosphate + fa12coa => CoA + 1-anteisoheptadecanoyl-sn-glycerol 3-phosphate [cytoplasm]. Genes: peg.1353 and peg.1528
- isotetradecanoyl-glycerol-3-phosphate O-acyltransferase (rxn10207): sn-glycerol 3-phosphate + fa1coa => CoA + 1-isotetradecanoyl-sn-glycerol 3-phosphate [cytoplasm]. Genes: peg.1353 and peg.1528
- isopentadecanoyl-glycerol-3-phosphate O-acyltransferase (rxn10208): sn-glycerol 3-phosphate + fa3coa => CoA + 1-isopentadecanoyl-sn-glycerol 3-phosphate [cytoplasm]. Genes: peg.1353 and peg.1528
- anteisopentadecanoyl-glycerol-3-phosphate O-acyltransferase (rxn10209): sn-glycerol 3-phosphate + fa4coa => CoA + 1-anteisopentadecanoyl-sn-glycerol 3-phosphate [cytoplasm]. Genes: peg.1353 and peg.1528
- isohexadecanoyl-glycerol-3-phosphate O-acyltransferase (rxn10210): sn-glycerol 3-phosphate + fa6coa => CoA + 1-isohexadecanoyl-sn-glycerol 3-phosphate [cytoplasm]. Genes: peg.1353 and peg.1528
- palmitoyl-1-acylglycerol-3-phosphate O-acyltransferase (rxn10211): hexadecanoyl-CoA + 1-hexadecanoyl-sn-glycerol 3-phosphate => CoA + 1,2-dihexadecanoyl-sn-glycerol 3-phosphate [cytoplasm]. Genes: peg.1717
- stearoyl-1-acylglycerol-3-phosphate O-acyltransferase (rxn10213): octadecanoyl-CoA + 1-octadecanoyl-sn-glycero-3-phosphate => CoA + 1,2-dioctadecanoyl-sn-glycerol 3-phosphate [cytoplasm]. Genes: peg.1717
- isoheptadecanoyl-1-acylglycerol-3-phosphate O-acyltransferase (rxn10214): fa11coa + 1-isoheptadecanoyl-sn-glycerol 3-phosphate => CoA + 1,2-diisoheptadecanoyl-sn-glycerol 3-phosphate [cytoplasm]. Genes: peg.1717
- anteisoheptadecanoyl-1-acylglycerol-3-phosphate O-acyltransferase (rxn10215): fa12coa + 1-anteisoheptadecanoyl-sn-glycerol 3-phosphate => CoA + 1,2-dianteisoheptadecanoyl-sn-glycerol 3-phosphate [cytoplasm]. Genes: peg.1717
- isotetradecanoyl-1-acylglycerol-3-phosphate O-acyltransferase (rxn10216): fa1coa + 1-isotetradecanoyl-sn-glycerol 3-phosphate => CoA + 1,2-diisotetradecanoyl-sn-glycerol 3-phosphate [cytoplasm]. Genes: peg.1717
- isopentadecanoyl-1-acylglycerol-3-phosphate O-acyltransferase (rxn10217): fa3coa + 1-isopentadecanoyl-sn-glycerol 3-phosphate => CoA + 1,2-diisopentadecanoyl-sn-glycerol 3-phosphate [cytoplasm]. Genes: peg.1717
- anteisopentadecanoyl-1-acylglycerol-3-phosphate O-acyltransferase (rxn10218): fa4coa + 1-anteisopentadecanoyl-sn-glycerol 3-phosphate => CoA + 1,2-dianteisopentadecanoyl-sn-glycerol 3-phosphate [cytoplasm]. Genes: peg.1717
- isohexadecanoyl-1-acylglycerol-3-phosphate O-acyltransferase (rxn10219): fa6coa + 1-isohexadecanoyl-sn-glycerol 3-phosphate => CoA + 1,2-diisohexadecanoyl-sn-glycerol 3-phosphate [cytoplasm]. Genes: peg.1717
- acetyl-CoA:acetoacetyl-CoA C-acetyltransferase (thioester-hydrolysing, carboxymethyl-forming) (rxn01454): acetoacetyl-CoA + acetyl-CoA + H2O => (3S)-3-hydroxy-3-methylglutaryl-CoA + CoA + H(+) [cytoplasm]. Genes: peg.1722
- Acyl-[acyl-carrier-protein]:malonyl-[acyl-carrier-protein] C-acyltransferase (decarboxylating) (rxn05347): Acetyl-ACP + Malonyl-acyl-carrierprotein- => CO2 + acetoacetyl-[acp] + ACP [cytoplasm]. Genes: (peg.1387 and peg.1391) or (peg.1391 and peg.495)
- Malonyl-CoA:[acyl-carrier-protein] S-malonyltransferase (rxn05465): malonyl-CoA + ACP <=> CoA + Malonyl-acyl-carrierprotein- [cytoplasm]. Genes: peg.1389
- dodecanoyl-[acyl-carrier-protein]:malonyl-[acyl-carrier-protein] C-acyltransferase (decarboxylating) (rxn05345): Dodecanoyl-ACP + Malonyl-acyl-carrierprotein- => CO2 + 3-oxotetradecanoyl-acp + ACP [cytoplasm]. Genes: (peg.1387 and peg.1391) or (peg.1391 and peg.495)
- butyryl-[acyl-carrier protein]:malonyl-[acyl-carrier-protein] C-acyltransferase (decarboxylating) (rxn05346): Butyryl-ACP + Malonyl-acyl-carrierprotein- => CO2 + 3-Oxohexanoyl-[acp] + ACP [cytoplasm]. Genes: (peg.1387 and peg.1391) or (peg.1391 and peg.495)
- hexanoyl-[acyl-carrier protein]:malonyl-[acyl-carrier-protein] C-acyltransferase (decarboxylating) (rxn05350): Hexanoyl-ACP + Malonyl-acyl-carrierprotein- => CO2 + 3-oxooctanoyl-acp + ACP [cytoplasm]. Genes: (peg.1387 and peg.1391) or (peg.1391 and peg.495)
- Octanoyl-[acyl-carrier protein]:malonyl-[acyl-carrier-protein] C-acyltransferase (decarboxylating) (rxn05343): Octanoyl-ACP + Malonyl-acyl-carrierprotein- => CO2 + 3-oxodecanoyl-acp + ACP [cytoplasm]. Genes: (peg.1387 and peg.1391) or (peg.1391 and peg.495)
- Decanoyl-[acyl-carrier protein]:malonyl-[acyl-carrier-protein] C-acyltransferase (decarboxylating) (rxn05348): Decanoyl-ACP + Malonyl-acyl-carrierprotein- => CO2 + 3-oxododecanoyl-acp + ACP [cytoplasm]. Genes: (peg.1387 and peg.1391) or (peg.1391 and peg.495)
- Tetradecanoyl-[acyl-carrier protein]:malonyl-[acyl-carrier-protein] C-acyltransferase (decarboxylating) (rxn05344): myristoyl-[acyl-carrier protein] + Malonyl-acyl-carrierprotein- => CO2 + 3-oxohexadecanoyl-acp + ACP [cytoplasm]. Genes: (peg.1387 and peg.1391) or (peg.1391 and peg.495)
- glycerol-3-phosphate acyltransferase (C14:0) (rxn08547): sn-glycerol 3-phosphate + myristoyl-[acyl-carrier protein] => 1-tetradecanoyl-sn-glycerol 3-phosphate + ACP [cytoplasm]. Genes: peg.1353 and peg.1528
- myristoyl-1-acylglycerol-3-phosphate O-acyltransferase (rxn10212): tetradecanoyl-CoA + 1-tetradecanoyl-sn-glycerol 3-phosphate => CoA + 1,2-ditetradecanoyl-sn-glycerol 3-phosphate [cytoplasm]. Genes: peg.1717
- 1-tetradecanoyl-sn-glycerol 3-phosphate O-acyltransferase (n-C14:0) (rxn08084): 1-tetradecanoyl-sn-glycerol 3-phosphate + myristoyl-[acyl-carrier protein] => 1,2-ditetradecanoyl-sn-glycerol 3-phosphate + ACP [cytoplasm]. Genes: peg.1717
- glycerol-3-phosphate: acyl-coa acyltransferase (16:0) (rxn10202): hexadecanoyl-CoA + sn-glycerol 3-phosphate => CoA + 1-hexadecanoyl-sn-glycerol 3-phosphate [cytoplasm]. Genes: peg.1353 and peg.1528
- (3R)-3-Hydroxybutanoyl-[acyl-carrier-protein] hydro-lyase (rxn05333): (R)-3-Hydroxydecanoyl-[acyl-carrier protein] <=> trans-Dec-2-enoyl-[acp] + H2O [cytoplasm]. Genes: peg.1386 or peg.1393
- (3R)-3-Hydroxybutanoyl-[acyl-carrier-protein] hydro-lyase (rxn05331): trans-Dodec-2-enoyl-[acp] + H2O <=> D-3-Hydroxydodecanoyl-[acp] [cytoplasm]. Genes: peg.1386 or peg.1393
- (3R)-3-Hydroxypalmitoyl-[acyl-carrier-protein] hydro-lyase (rxn05335): (3R)-3-Hydroxytetradecanoyl-[acyl-carrier protein] <=> (2E)-Tetradecenoyl-[acp] + H2O [cytoplasm]. Genes: peg.1386 or peg.1393
- (3R)-3-Hydroxypalmitoyl-[acyl-carrier-protein] hydro-lyase (rxn05332): trans-Hexadec-2-enoyl-[acp] + H2O <=> (3R)-3-Hydroxypalmitoyl-[acyl-carrier protein] [cytoplasm]. Genes: peg.1386 or peg.1393
- (3R)-3-Hydroxybutanoyl-[acyl-carrier-protein] hydro-lyase (rxn05329): trans-but-2-enoyl-[acp] + H2O <=> (3R)-3-Hydroxybutanoyl-[acyl-carrier protein] [cytoplasm]. Genes: peg.1386 or peg.1393
- (3R)-3-Hydroxybutanoyl-[acyl-carrier-protein] hydro-lyase (rxn05330): (2E)-Hexenoyl-[acp] + H2O <=> D-3-Hydroxyhexanoyl-[acp] [cytoplasm]. Genes: peg.1386 or peg.1393
- (3R)-3-Hydroxybutanoyl-[acyl-carrier-protein] hydro-lyase (rxn05334): (3R)-3-Hydroxyoctanoyl-[acyl-carrier protein] <=> (2E)-Octenoyl-[acp] + H2O [cytoplasm]. Genes: peg.1386 or peg.1393
- (3R)-3-Hydroxydecanoyl-[acyl-carrier-protein]:NADP+ oxidoreductase (rxn05338): NADP(+) + (R)-3-Hydroxydecanoyl-[acyl-carrier protein] <=> NADPH + 3-oxodecanoyl-acp [cytoplasm]. Genes: peg.1390
- (3R)-3-Hydroxydodecanoyl-[acyl-carrier-protein]:NADP+ oxidoreductase (rxn05340): NADP(+) + D-3-Hydroxydodecanoyl-[acp] <=> NADPH + 3-oxododecanoyl-acp [cytoplasm]. Genes: peg.1390
- (3R)-3-Hydroxytetradecanoyl-[acyl-carrier-protein]:NADP+ oxidoreductase (rxn05342): NADP(+) + (3R)-3-Hydroxytetradecanoyl-[acyl-carrier protein] <=> NADPH + 3-oxotetradecanoyl-acp [cytoplasm]. Genes: peg.1390
- (3R)-3-Hydroxypalmitoyl-[acyl-carrier-protein]:NADP+ oxidoreductase (rxn05336): NADP(+) + (3R)-3-Hydroxypalmitoyl-[acyl-carrier protein] <=> NADPH + 3-oxohexadecanoyl-acp [cytoplasm]. Genes: peg.1390
- (3R)-3-Hydroxybutanoyl-[acyl-carrier protein]:NADP+ oxidoreductase (rxn05339): NADP(+) + (3R)-3-Hydroxybutanoyl-[acyl-carrier protein] <=> NADPH + acetoacetyl-[acp] [cytoplasm]. Genes: peg.1390
- (3R)-3-Hydroxyhexanoyl-[acyl-carrier-protein]:NADP+ oxidoreductase (rxn05337): NADP(+) + D-3-Hydroxyhexanoyl-[acp] <=> NADPH + 3-Oxohexanoyl-[acp] [cytoplasm]. Genes: peg.1390
- (3R)-3-Hydroxyoctanoyl-[acyl-carrier-protein]:NADP+ oxidoreductase (rxn05341): NADP(+) + (3R)-3-Hydroxyoctanoyl-[acyl-carrier protein] <=> NADPH + 3-oxooctanoyl-acp [cytoplasm]. Genes: peg.1390
- acetyl-CoA:[acyl-carrier-protein] S-acetyltransferase (rxn05349): acetyl-CoA + ACP <=> CoA + Acetyl-ACP [cytoplasm]. Genes: (peg.1387 and peg.1391) or (peg.1391 and peg.495)
- 3-methylbutanoyl-CoA:enzyme N6-(dihydrolipoyl)lysine S-(3-methylbutanoyl)transferase (rxn06586): 3-methylbutanoyl-CoA + (R)-dihydrolipoamide <=> CoA + [Dihydrolipoyllysine-residue (2-methylpropanoyl)transferase] S-(3-methylbutanoyl)dihydrolipoyllysine [cytoplasm]
- Acetyl-CoA:D-glucosamine-1-phosphate N-acetyltransferase (rxn03638): acetyl-CoA + alpha-D-glucosamine 1-phosphate => CoA + N-acetyl-D-mannosamine 1-phosphate + H(+) [cytoplasm]. Genes: peg.391
- Succinyl-CoA:L-homoserine O-succinyltransferase (rxn01304): succinyl-CoA + L-homoserine => CoA + O-succinyl-L-homoserine [cytoplasm]. Genes: peg.2104
- propanoyl-CoA:formate C-propanoyltransferase (rxn04794): propanoyl-CoA + formate <=> CoA + 2-oxobutanoate [cytoplasm]. Genes: peg.2151 or peg.2697
- propanoyl-CoA:phosphate propanoyltransferase (rxn00670): propanoyl-CoA + phosphate <=> CoA + propanoyl phosphate [cytoplasm]. Genes: peg.684
- Acetyl-CoA:formate C-acetyltransferase (rxn00157): acetyl-CoA + formate <=> CoA + pyruvate [cytoplasm]. Genes: peg.2697 or (peg.2149 and peg.2151)
- acetyl-CoA:phosphate acetyltransferase (rxn00173): acetyl-CoA + phosphate <=> CoA + acetyl phosphate [cytoplasm]. Genes: peg.684
- acetyl-CoA:L-serine O-acetyltransferase (rxn00423): acetyl-CoA + L-serine => CoA + O-acetyl-L-serine [cytoplasm]. Genes: peg.206
- acetyl-CoA:enzyme N6-(dihydrolipoyl)lysine S-acetyltransferase (rxn01871): acetyl-CoA + (R)-dihydrolipoamide <=> CoA + (R)-S(6)-acetyldihydrolipoamide [cytoplasm]. Genes: peg.1791
- Acetyl-CoA:acetyl-CoA C-acetyltransferase (rxn00178): acetoacetyl-CoA + CoA <=> 2 acetyl-CoA [cytoplasm]
- Acetyl-CoA:L-2,3,4,5-tetrahydrodipicolinate N2-acetyltransferase (rxn03030): acetyl-CoA + (S)-2,3,4,5-tetrahydrodipicolinate + H2O <=> CoA + L-2-acetamido-6-oxoheptanedioate [cytoplasm]. Genes: peg.1884
- N2-Acetyl-L-ornithine:L-glutamate N-acetyltransferase (rxn01636): N-acetyl-L-glutamate + L-ornithine <=> L-glutamate + N(2)-acetyl-L-ornithine [cytoplasm]. Genes: peg.441
- Acetyl-CoA:maltose O-acetyltransferase (rxn01133): acetyl-CoA + D-maltose => CoA + Acetyl-maltose [cytoplasm]. Genes: peg.2889
- acetyl-CoA:L-glutamate N-acetyltransferase (rxn00192): acetyl-CoA + L-glutamate => CoA + N-acetyl-L-glutamate + H(+) [cytoplasm]. Genes: peg.441

Group: Transferases: acyltransferases (EC 2.3)
